A KEGG organism pathway
Organism: Brevundimonas fontaquae (Prokaryotes > Bacteria > Alphaproteobacteria > Brevundimonas)
The steps and any description are KEGG's general ones. This genome's genes are matched to them by orthology.
Only part of this genome's gene assignments is listed here.

Reaction sequence 1
1) Phosphoenolpyruvate + CO2 => Oxaloacetate. Orthophosphate + Oxaloacetate <=> H2O + Phosphoenolpyruvate + CO2 (R00345, EC 4.1.1.31). Catalysed by phosphoenolpyruvate carboxylase: ppc (JX001_03680).
2) Oxaloacetate => (S)-Malate. (S)-Malate + NAD+ <=> Oxaloacetate + NADH + H+ (R00342, EC 1.1.1.37). Catalysed by malate dehydrogenase: mdh (JX001_03545), JX001_07915, JX001_11255.

Further reactions
  3-Phospho-D-glyceroyl phosphate => D-Glyceraldehyde 3-phosphate. D-Glyceraldehyde 3-phosphate + Orthophosphate + NAD+ <=> 3-Phospho-D-glyceroyl phosphate + NADH + H+ (R01061, EC 1.2.1.12). Catalysed by glyceraldehyde 3-phosphate dehydrogenase (phosphorylating): gap (JX001_14675).
  D-Fructose 1,6-bisphosphate => D-Fructose 6-phosphate. D-Fructose 1,6-bisphosphate + H2O <=> D-Fructose 6-phosphate + Orthophosphate (R00762, EC 3.1.3.11). Catalysed by fructose-1,6-bisphosphatase I: JX001_13770.
  D-Fructose 6-phosphate + D-Glyceraldehyde 3-phosphate <=> D-Erythrose 4-phosphate + D-Xylulose 5-phosphate (R01067, EC 2.2.1.1). Catalysed by transketolase: tkt (JX001_06240).
  D-Erythrose 4-phosphate + D-Fructose 6-phosphate => Sedoheptulose 7-phosphate + D-Glyceraldehyde 3-phosphate. Sedoheptulose 7-phosphate + D-Glyceraldehyde 3-phosphate <=> D-Erythrose 4-phosphate + D-Fructose 6-phosphate (R08575, EC 2.2.1.2). Catalysed by transaldolase: fsa (JX001_03980).
  Sedoheptulose 7-phosphate + D-Glyceraldehyde 3-phosphate <=> D-Ribose 5-phosphate + D-Xylulose 5-phosphate (R01641, EC 2.2.1.1). Catalysed by transketolase: tkt.
  D-Ribose 5-phosphate <=> D-Ribulose 5-phosphate (R01056, EC 5.3.1.6). Catalysed by ribose 5-phosphate isomerase A: rpiA (JX001_12080).

Name of this pathway: Carbon fixation in photosynthetic organisms - Brevundimonas fontaquae
KEGG pathway bfq00710
Class: Metabolism > Energy metabolism

Modules complete in this genome
  CAM (Crassulacean acid metabolism), dark (M00168)
